One subsystem of Gut microbiome atlas model msp_1391, a genome-scale metabolic model of unclassified Phascolarctobacterium (metagenomic species pangenome msp_1391): 5 reactions.
The model file names no subsystems; reactions are grouped by the subsystem or pathway that their identifiers have in BiGG, VMH, KEGG or MetaCyc, so a group may be only a fragment of its pathway.

1. glutathione hydralase (periplasmic), EC 2.3.2.2, 3.4.11.4
   H2O + GSH <=> L-Glutamate + Cys-Gly  (cytosol)

2. L-Glutamate:L-cysteine gamma-ligase (ADP-forming), EC 6.3.2.2
   ATP + L-Glutamate + L-Cysteine => ADP + Phosphate + H+ + gamma-Glutamylcysteine  (cytosol)

3. membrane alanyl aminopeptidase, EC 3.4.11.2, 3.4.11.1, 3.4.11.23, 3.4.13.3
   H2O + Cys-Gly <=> Glycine + L-Cysteine  (cytosol)

4. (5-Glutamyl)-peptide:amino-acid 5-glutamyltransferase, EC 2.3.2.2
   GSH + L-Amino acid <=> Cys-Gly + (5-L-Glutamyl)-L-amino acid  (cytosol)

5. S-adenosylmethioninamine:cadaverine 3-aminopropyltransferase, EC 2.5.1.16
   S-Adenosylmethioninamine + Cadaverine => H+ + 5-Methylthioadenosine + Aminopropylcadaverine  (cytosol)

Subsystem: Glutathione metabolism